Pathway: Mannose type O-glycan biosynthesis - Dermacoccus sp. PAMC28757
KEGG pathway derm00515
Organism: Dermacoccus sp. PAMC28757 (Prokaryotes > Bacteria > Actinomycetota > Dermacoccus)
Derived from the reference map by orthology, which does not show that the pathway is active here.
Class: Metabolism > Glycan biosynthesis and metabolism

Reactions
- Dolichyl phosphate D-mannose + [Protein]-L-serine => (Man)1 (Ser/Thr)1. Dolichyl phosphate D-mannose + [Protein]-L-serine <=> Dolichyl phosphate + G13027 (R07620, EC 2.4.1.109). Catalysed by dolichyl-phosphate-mannose-protein mannosyltransferase: H7F30_06655.
